Tetrahydrobiopterin biosynthesis in Schistosoma curassoni

Class: Cofactor biosynthesis. Proteins placed by automatic annotation (unreviewed entries).

Other members. Genes: SCUD_LOCUS14502 (A0A183KHK1)
